# Rickettsia tillamookensis Tillamook 23

Carbohydrate-active enzymes of this genome, by CAZy family (locus or protein name [GenBank protein]).
Taxonomy ID: 2761623
Lineage: cellular organisms; Bacteria; Pseudomonadati; Pseudomonadota; Alphaproteobacteria; Rickettsiales; Rickettsiaceae; Rickettsieae; Rickettsia; spotted fever group
Glycoside Hydrolases (GH) in 5 proteins; GlycosylTransferases (GT) in 13 proteins; Carbohydrate Esterases (CE) in 1 proteins

GH3
  H6P87_01123 (NagZ) [QQV75561.1]
GH18
  H6P87_00994 (ChiA) (fragment) [QQV75437.1]
GH23
  H6P87_00563 [QQV75018.1]
GHnc
  H6P87_00416 [QQV74874.1]
  H6P87_00764 [QQV75215.1]
GT2
  H6P87_00640 (Arnc_2) [QQV75095.1]
  H6P87_00296 [QQV74756.1]
GT2+GT2
  H6P87_00483 (Arnc_1) [QQV74941.1]
GT4
  H6P87_00488 (PglA) [QQV74946.1]
  H6P87_00589 (Gtf1) [QQV75044.1]
GT8
  H6P87_00799 [QQV75249.1]
GT19
  H6P87_00460 (LpxB) [QQV74918.1]
GT28
  H6P87_00583 (MurG) [QQV75038.1]
GT30
  H6P87_00124 (WaaA) [QQV74589.1]
GT51
  H6P87_00261 (PbpC) [QQV74723.1]
  H6P87_01264 (MrcA) [QQV75700.1]
GT119
  H6P87_00387 (MrdB) [QQV74845.1]
  H6P87_00582 (FtsW) [QQV75037.1]
CE11
  H6P87_00345 (LpxC) [QQV74804.1]